One subsystem of AGORA2 Anaerostipes hadrus ERR1022422, a genome-scale metabolic model of Anaerostipes hadrus ERR1022422, version 2.01: 8 reactions and 12 genes.

- 5-amino-1-(5-phospho-D-ribosyl)imidazole + Water → 4-Amino-5-hydroxymethyl-2-methylpyrimidine + glycolaldehyde + 0.5 O2 + hydrogenphosphate in the cytosol. 4-amino-5-hydroxymethyl-2-methylpyrimidine synthetase, encoded by ERR1022422.contigs.RAST.CDS.1188.
- 4-Amino-5-hydroxymethyl-2-methylpyrimidine + ATP → 4-Amino-2-methyl-5-phosphomethylpyrimidine + ADP + proton in the cytosol. hydroxymethylpyrimidine kinase (ATP) (EC 2.7.1.49), encoded by ERR1022422.contigs.RAST.CDS.1859.
- 4-Amino-2-methyl-5-phosphomethylpyrimidine + ATP → 2-Methyl-4-amino-5-hydroxymethylpyrimidine diphosphate + ADP in the cytosol. phosphomethylpyrimidine kinase (EC 2.7.4.7), encoded by ERR1022422.contigs.RAST.CDS.1859.
- 2-Methyl-4-amino-5-hydroxymethylpyrimidine diphosphate + 4-Methyl-5-(2-phosphoethyl)-thiazole + proton → Diphosphate + Thiamin monophosphate in the cytosol. thiamine-phosphate diphosphorylase (EC 2.5.1.3), encoded by ERR1022422.contigs.RAST.CDS.3524.
- 5-amino-1-(5-phospho-D-ribosyl)imidazole + Water + Nicotinamide adenine dinucleotide → 4-Amino-2-methyl-5-phosphomethylpyrimidine + 2 Formate + 3 proton + Nicotinamide adenine dinucleotide - reduced in the cytosol. 4-amino-2-methyl-5-phosphomethylpyrimidine synthetase, no gene assigned.
- 4-Methyl-5-(2-hydroxyethyl)-thiazole + ATP → 4-Methyl-5-(2-phosphoethyl)-thiazole + ADP + proton in the cytosol. hydroxyethylthiazole kinase (EC 2.7.1.50), encoded by ERR1022422.contigs.RAST.CDS.3523.
- ATP + L-cysteine + 1-deoxy-D-xylulose 5-phosphate + L-tyrosine → 4-Hydroxy-benzyl alcohol + 4-Methyl-5-(2-phosphoethyl)-thiazole + L-alanine + AMP + Carbon dioxide + Water + proton + Diphosphate in the cytosol. thiazole phosphate synthesis, encoded by unknown gene and ERR1022422.contigs.RAST.CDS.783 and (ERR1022422.contigs.RAST.CDS.3132 or ERR1022422.contigs.RAST.CDS.1835 or ERR1022422.contigs.RAST.CDS.364 or ERR1022422.contigs.RAST.CDS.3560) and ERR1022422.contigs.RAST.CDS.784 and ERR1022422.contigs.RAST.CDS.2869 and unknown gene.
- ATP + Thiamin → AMP + proton + Thiamine diphosphate in the cytosol. Thiamin Pyrophosphokinase (Ec 2.7.6.2), encoded by ERR1022422.contigs.RAST.CDS.267.

Subsystem: Thiamine metabolism